UMP biosynthesis via salvage pathway in Dyella jiangningensis

Class: Pyrimidine metabolism. Proteins placed by automatic annotation (unreviewed entries).

Sub-pathway: UMP from uracil
Step 1 of 1: uracil phosphoribosyltransferase (EC 2.4.2.9). Genes: upp (CA260_15680, A0A328NZL2)
  UMP + diphosphate = 5-phospho-alpha-D-ribose 1-diphosphate + uracil [RHEA:13017]
